Organism: Marinobacter nanhaiticus D15-8W. Proteins placed by automatic annotation (unreviewed entries).

Sub-pathway: spermidine from putrescine
Step 1 of 1: spermidine synthase (EC 2.5.1.16). Genes: speE (J057_17120, N6VSK8), speE (J057_04911, N6X0T8)
  S-adenosyl 3-(methylsulfanyl)propylamine + putrescine = S-methyl-5'-thioadenosine + spermidine + H(+) [RHEA:12721]

Pathway: spermidine biosynthesis (amine and polyamine biosynthesis) in Marinobacter nanhaiticus D15-8W.
